# Protein export - Corynebacterium ammoniagenes
KEGG pathway camg03060
Organism: Corynebacterium ammoniagenes (Prokaryotes > Bacteria > Actinomycetota > Corynebacterium)
Genes are placed on KEGG's reference pathway by orthology. The organism may not use every step.
Class: Genetic Information Processing > Folding, sorting and degradation

Genes:
CAMM_02565: preprotein translocase subunit SecY [K03076]
CAMM_02295: preprotein translocase subunit SecE [K03073]
CAMM_07040: preprotein translocase subunit SecG [K03075]
CAMM_06285: preprotein translocase subunit SecD [K03072]
CAMM_06290: preprotein translocase subunit SecF [K03074]
CAMM_06280: preprotein translocase subunit YajC [K03210]
CAMM_12825: preprotein translocase subunit YidC [K03217]
secA (CAMM_06515): preprotein translocase subunit SecA [K03070; EC 7.4.2.8]
CAMM_09940: preprotein translocase subunit SecA [K03070; EC 7.4.2.8]
CAMM_05455: signal recognition particle [K03106; EC 3.6.5.4]
CAMM_05405: cell division protein FtsY [K03110]
CAMM_11190: arsenic ABC transporter ATPase [K01551; EC 7.3.2.7, 7.3.-.-]
CAMM_08465: translocase [K03117]
CAMM_06700: translocase [K03118]
CAMM_05515: signal peptidase [K03100; EC 3.4.21.89]
CAMM_05520: signal peptidase [K03100; EC 3.4.21.89]
CAMM_05155: peptidase A8 [K03101; EC 3.4.23.36]
